SLC-mediated transport of organic anions

Organism: Rattus norvegicus
Source: Reactome R-RNO-9955298; GO: transmembrane transport (GO:0055085)

Inferred computationally, by protein orthology, from the curated human pathway; names of forms and residue numbers follow that pathway's proteins.

Part of: SLC-mediated transmembrane transport
Sub-pathways:
- Organic anion transport by SLC5/17/25 transporters
- Organic anion transport by SLC22 transporters
- Proton-coupled monocarboxylate transport
- SLC-mediated bile acid transport
- Transport of organic anions

Steps (the source gives no order):

Step 1: NACT co-transports trivalent citrate and a sodium ion
Citrate [extracellular region] + Na+ [extracellular region] => Citrate [cytosol] + Na+ [cytosol]
Catalysed by: Slc13a5 [plasma membrane], citrate transmembrane transporter activity
References, PMID: 12445824

Step 2: NaDC1 co-transports dicarboxylic acids and a sodium ion
Dicarboxylates transported by NaDC1 [extracellular region] + Na+ [extracellular region] => Dicarboxylates transported by NaDC1 [cytosol] + Na+ [cytosol]
Catalysed by: Slc13a2 [plasma membrane], low-affinity sodium:dicarboxylate symporter activity
Where:
  Dicarboxylates transported by NaDC1 = any of Citrate, SUCCA
  SUCCA = succinate(2-)
References, PMID: 8967342

Step 3: NaDC3 co-transports the dicarboxylic acid succinate and three sodium ion
SUCCA [extracellular region] + 3 Na+ [extracellular region] => SUCCA [cytosol] + 3 Na+ [cytosol]
Catalysed by: Slc13a3 [plasma membrane], high-affinity sodium:dicarboxylate symporter activity
References, PMID: 10794676

Participating genes (sub-pathways included) (36): Avp, Bsg, Emb, Slc10a6, Slc13a2, Slc13a3, Slc13a5, Slc16a1, Slc16a2, Slc16a3, Slc16a7, Slc16a8, Slc17a5, Slc22a12, Slc22a6, Slc22a7, Slc22a8, Slc25a1, Slc25a10, Slc25a11, Slc44a1, Slc44a2, Slc44a3, Slc44a4, Slc44a5, Slc5a12, Slc5a7, Slc5a8, Slco1a4, Slco1b2, Slco1c1, Slco2a1, Slco2b1, Slco3a1, Slco4a1, Slco4c1